Regulation of actin cytoskeleton - Mycteria americana (wood stork)
KEGG pathway mame04810
Organism: Mycteria americana (wood stork) (Eukaryotes > Animals > Birds > other Neoaves)
Derived from the reference map by orthology, which does not show that the pathway is active here.
Only part of this genome's gene assignments is listed here.
Class: Cellular Processes > Cell motility

## Interactions and regulation (reference wiring, genes placed by orthology)
- 1-Acyl-sn-glycerol 3-phosphate activates LPAR1 group (LPAR1, LPAR2, LPAR4, LPAR5, 142417330 [LPAR1]).
- LPAR1 group activates GNA12/GNA13.
- GNA12/GNA13 activates ARHGEF1/ARHGEF12.
- ARHGEF1/ARHGEF12 activates RHOA.
- RHOA activates ROCK1/ROCK2 and DIAPH2.
- RHOA inhibits RAC1/RAC2/RAC3.
- RAC1/RAC2/RAC3 activates IQGAP1/IQGAP3/IQGAP2, BAIAP2 and PAK1 group (PAK1, PAK2, PAK3, PAK5, PAK6).
- RAC1/RAC2/RAC3 inhibits the complex of ABI2 + NCKAP1/NCKAP1L + CYFIP2/CYFIP1.
- PAK1 group phosphorylates ARHGEF6/ARHGEF7 and LIMK1/LIMK2.
- PAK1 group inhibits MYLK4 group (MYLK4, MYLK3, MYLK, MYLK2) by phosphorylation.
- ARHGEF6/ARHGEF7 activates GIT1 and RAC1/RAC2/RAC3.
- ARHGEF6/ARHGEF7 inhibits ARHGEF1/ARHGEF12.
- GIT1 inhibits PXN.
- MYLK4 group phosphorylates MYL2 group (MYL2, MYL7, MYL9, MYL10).
- LIMK1/LIMK2 inhibits CFL2 by phosphorylation.
- The complex of ABI2 + NCKAP1/NCKAP1L + CYFIP2/CYFIP1 inhibits the complex of WASF1 + BRK1.
- The complex of WASF1 + BRK1 activates ACTR2 group (ACTR2, ACTR3B, ACTR3, ARPC1B, ARPC1A, ARPC2, ARPC3, ARPC5, ARPC5L).
- BAIAP2 activates WASF2.
- WASF2 activates ACTR2 group.
- ROCK1/ROCK2 activates MYL2 group.
- ROCK1/ROCK2 phosphorylates SLC9A1, PIP5K1C group (PIP5K1C, PIP5K1B, PIP4K2C, PIP4K2A, PIP4K2B, PIKFYVE) and LIMK1/LIMK2.
- ROCK1/ROCK2 inhibits PPP1CB group (PPP1CB, PPP1CA, PPP1CC, PPP1R12A, PPP1R12B) by phosphorylation.
- PIP5K1C group is linked to VCL and ACTN4/ACTN1 via 1-Phosphatidyl-D-myo-inositol 4,5-bisphosphate/1-Phosphatidyl-1D-myo-inositol 3,4-bisphosphate.
- SLC9A1 activates EZR/RDX/MSN.
- PPP1CB group inhibits MYL2 group by dephosphorylation.
- DIAPH2 activates PFN3/PFN2.
- CXCL12 activates CXCR4.
- CXCR4 activates GNA12/GNA13.
- F2 activates F2R.
- F2R activates GNA12/GNA13.
- INS activates INSRR group (INSRR, EGFR, FGFR1, FGFR2, FGFR3, FGFR4, PDGFRA, PDGFRB).
- INSRR group activates SOS1/SOS2.
- SOS1/SOS2 activates HRAS group (HRAS, KRAS, NRAS, RRAS2, MRAS, 142403400 [RRAS2]).
- HRAS group activates BRAF/RAF1/MOS, PIK3CA group (PIK3CA, PIK3CB, PIK3CD, PIK3R3, PIK3R2, PIK3R1) and ARHGEF6.
- BRAF/RAF1/MOS phosphorylates MAP2K1/MAP2K2.
- MAP2K1/MAP2K2 phosphorylates MAPK1.
- MAPK1 inhibits ROCK1/ROCK2 by phosphorylation.
- ARHGEF6 activates RAC1/RAC2/RAC3.
- EGF group (EGF, FGF1, FGF10, FGF9, FGF6, FGF20, FGF5, FGF3, FGF4, FGF8, FGF7, FGF18, FGF16, FGF17, FGF22, FGF19, FGF23, PDGFA, PDGFB, PDGFD, PDGFC) activates INSRR group.
- FN1 activates ITGA1 group (ITGA1, ITGA2, ITGA2B, ITGA3, ITGA4, ITGA6, ITGA7, ITGA8, ITGA9, ITGA10, ITGA11, ITGAV, ITGAE, ITGB1, ITGB2, ITGB3, ITGB4, ITGB5, ITGB6, ITGB7, ITGB8, 142404193 [ITGAM]).
- ITGA1 group activates SRC and the complex of CRKL/CRK + BCAR1 + PTK2.
- SRC phosphorylates ARHGAP35.
- ARHGAP35 inhibits RHOA.
- The complex of CRKL/CRK + BCAR1 + PTK2 activates DOCK1.
- DOCK1 activates RAC1/RAC2/RAC3.
- Acetylcholine activates BDKRB1 group (BDKRB1, BDKRB2, CHRM2, CHRM3, CHRM4, CHRM5).
- BDKRB1 group activates GNG12.
- GNG12 activates FGD3 and PAK1 group.
- FGD3 activates CDC42.
- CDC42 activates PAK1 group, IQGAP1/IQGAP3/IQGAP2, DIAPH3 and WASL.
- DIAPH3 activates BAIAP2.
- BAIAP2 activates ENAH.
- WASL activates ACTR2 group.
- C5 group (C5, C6, C7, C8A, C8B, C8G, C9, 142402865 [C9]) activates AKT2/AKT3/AKT1.
- AKT2/AKT3/AKT1 activates RGCC/142415230 [RGCC] by phosphorylation.
- RGCC/142415230 [RGCC] activates RHOA.
- VAV3 group (VAV3, VAV2, VAV1, TIAM1) is linked to PIK3CA group via Phosphatidylinositol-3,4,5-trisphosphate.
- VAV3 group activates RAC1/RAC2/RAC3.
- APC2/APC/142402959 [APC] activates SPATA13/ARHGEF4.
- SPATA13/ARHGEF4 activates RAC1/RAC2/RAC3.
- ACTB/ACTG1/142411564 [ACTB_G1] binds ACTR2 group.
- CYRIB/CYRIA/142419401 [CYRI] inhibits RAC1/RAC2/RAC3.
- ACTB/ACTG1/142411564 [ACTB_G1] binds CFL2, PFN3/PFN2 and TMSB4X/142413495 [TMSB4].
- SSH3/SSH1/SSH2 dephosphorylates CFL2.
- MYH9/MYH11/MYH10 binds ACTB/ACTG1/142411564 [ACTB_G1] and MYL2 group.
- VCL is linked to PIP5K1C group via 1-Phosphatidyl-D-myo-inositol 4,5-bisphosphate/1-Phosphatidyl-1D-myo-inositol 3,4-bisphosphate.
- PIP5K1C group inhibits SCIN/GSN.

## Genes
- PIP5K1C (142420562): 1-phosphatidylinositol-4-phosphate 5-kinase [K00889; EC 2.7.1.68]
- PIP5K1B (142421720): 1-phosphatidylinositol-4-phosphate 5-kinase [K00889; EC 2.7.1.68]
- MYLK4 (142406499): myosin-light-chain kinase [K00907; EC 2.7.11.18]
- MYLK3 (142413939): myosin-light-chain kinase [K00907; EC 2.7.11.18]
- MYLK (142414870): myosin-light-chain kinase [K00907; EC 2.7.11.18]
- MYLK2 (142417053): myosin-light-chain kinase [K00907; EC 2.7.11.18]
- PIP4K2C (142403489): 1-phosphatidylinositol-5-phosphate 4-kinase [K00920; EC 2.7.1.149]
- PIP4K2A (142405354): 1-phosphatidylinositol-5-phosphate 4-kinase [K00920; EC 2.7.1.149]
- PIP4K2B (142419884): 1-phosphatidylinositol-5-phosphate 4-kinase [K00920; EC 2.7.1.149]
- PIKFYVE (142414869): 1-phosphatidylinositol-3-phosphate 5-kinase [K00921; EC 2.7.1.150]
- PIK3CA (142412165): phosphatidylinositol-4,5-bisphosphate 3-kinase catalytic subunit alpha/beta/delta [K00922; EC 2.7.1.153]
- PIK3CB (142412349): phosphatidylinositol-4,5-bisphosphate 3-kinase catalytic subunit alpha/beta/delta [K00922; EC 2.7.1.153]
- PIK3CD (142418644): phosphatidylinositol-4,5-bisphosphate 3-kinase catalytic subunit alpha/beta/delta [K00922; EC 2.7.1.153]
- F2 (142410316): coagulation factor II (thrombin) [K01313; EC 3.4.21.5]
- 142402959: adenomatosis polyposis coli protein [K02085]
- APC2 (142420330): adenomatosis polyposis coli protein [K02085]
- APC (142421733): adenomatosis polyposis coli protein [K02085]
- PIK3R3 (142412837): phosphoinositide-3-kinase regulatory subunit alpha/beta/delta [K02649]
- PIK3R2 (142420518): phosphoinositide-3-kinase regulatory subunit alpha/beta/delta [K02649]
- PIK3R1 (142421600): phosphoinositide-3-kinase regulatory subunit alpha/beta/delta [K02649]
- HRAS (142410242): GTPase HRas [K02833]
- SOS1 (142407342): son of sevenless [K03099]
- SOS2 (142410811): son of sevenless [K03099]
- F2R (142421899): coagulation factor II (thrombin) receptor [K03914]
- BDKRB1 (142410638): bradykinin receptor B1 [K03915]
- BDKRB2 (142410640): bradykinin receptor B2 [K03916]
- C5 (142418093): complement component 5 [K03994]
- C6 (142421832): complement component 6 [K03995]
- C7 (142402784): complement component 7 [K03996]
- C8A (142412040): complement component 8 subunit alpha [K03997]
- C8B (142412042): complement component 8 subunit beta [K03998]
- C8G (142418107): complement component 8 subunit gamma [K03999]
- 142402865: complement component 9 [K04000]
- C9 (142421855): complement component 9 [K04000]
- CHRM2 (142404708): muscarinic acetylcholine receptor M2 [K04130]
- CHRM3 (142407766): muscarinic acetylcholine receptor M3 [K04131]
- CHRM4 (142410324): muscarinic acetylcholine receptor M4 [K04132]
- CHRM5 (142409746): muscarinic acetylcholine receptor M5 [K04133]
- CXCR4 (142414387): C-X-C chemokine receptor type 4 [K04189]
- LPAR4 (142415118): lysophosphatidic acid receptor 4 [K04275]
- 142417330: lysophosphatidic acid receptor 1 [K04289]
- LPAR1 (142421929): lysophosphatidic acid receptor 1 [K04289]
- LPAR2 (142421304): lysophosphatidic acid receptor 2 [K04291]
- GNA12 (142416226): guanine nucleotide-binding protein subunit alpha-12 [K04346]
- GNG12 (142412965): guanine nucleotide-binding protein G(I)/G(S)/G(O) subunit gamma-12 [K04347]
- EGF (142409346): epidermal growth factor [K04357]
- FGF10 (142402653): fibroblast growth factor [K04358]
- FGF9 (142404296): fibroblast growth factor [K04358]
- FGF6 (142404754): fibroblast growth factor [K04358]
- FGF20 (142408642): fibroblast growth factor [K04358]
- FGF5 (142409619): fibroblast growth factor [K04358]
- FGF3 (142409653): fibroblast growth factor [K04358]
- FGF4 (142409654): fibroblast growth factor [K04358]
- FGF8 (142410895): fibroblast growth factor [K04358]
- FGF7 (142411011): fibroblast growth factor [K04358]
- FGF18 (142413419): fibroblast growth factor [K04358]
- FGF16 (142415040): fibroblast growth factor [K04358]
- FGF17 (142420046): fibroblast growth factor [K04358]
- FGF22 (142420389): fibroblast growth factor [K04358]
- PDGFA (142416300): platelet-derived growth factor subunit A [K04359]
- EGFR (142405753): epidermal growth factor receptor [K04361; EC 2.7.10.1]
- FGFR1 (142420204): fibroblast growth factor receptor 1 [K04362; EC 2.7.10.1]
- PDGFRA (142409062): platelet-derived growth factor receptor alpha [K04363; EC 2.7.10.1]
- BRAF (142410570): B-Raf proto-oncogene serine/threonine-protein kinase [K04365; EC 2.7.11.1]
- RAF1 (142415379): RAF proto-oncogene serine/threonine-protein kinase [K04366; EC 2.7.11.1]
- MOS (142406779): proto-oncogene serine/threonine-protein kinase mos [K04367; EC 2.7.11.1]
- MAP2K1 (142411840): mitogen-activated protein kinase kinase 1 [K04368; EC 2.7.12.2]
- MAP2K2 (142420320): mitogen-activated protein kinase kinase 2 [K04369; EC 2.7.12.2]
- MAPK1 (142416599): mitogen-activated protein kinase 1/3 [K04371; EC 2.7.11.24]
- RAC1 (142416203): Ras-related C3 botulinum toxin substrate 1 [K04392]
- CDC42 (142418592): cell division control protein 42 [K04393]
- PAK1 (142404424): p21-activated kinase 1 [K04409; EC 2.7.11.1]
- PAK2 (142412437): p21-activated kinase 2 [K04410; EC 2.7.11.1]
- CRKL (142416733): C-crk adapter molecule crk [K04438]
- CRK (142417465): C-crk adapter molecule crk [K04438]
- AKT2 (142403763): RAC serine/threonine-protein kinase [K04456; EC 2.7.11.1]
- AKT3 (142407029): RAC serine/threonine-protein kinase [K04456; EC 2.7.11.1]
- AKT1 (142410704): RAC serine/threonine-protein kinase [K04456; EC 2.7.11.1]
- RHOA (142415776): Ras homolog gene family, member A [K04513]
- ROCK1 (142406066): Rho-associated protein kinase 1 [K04514; EC 2.7.11.39]
- INS (142409701): insulin [K04526]
- GNA13 (142417633): guanine nucleotide-binding protein subunit alpha-13 [K04639]
- INSRR (142420609): insulin receptor-related receptor [K05086; EC 2.7.10.1]
- PDGFRB (142413360): platelet-derived growth factor receptor beta [K05089; EC 2.7.10.1]
- FGFR2 (142411105): fibroblast growth factor receptor 2 [K05093; EC 2.7.10.1]
- FGFR3 (142408882): fibroblast growth factor receptor 3 [K05094; EC 2.7.10.1]
- FGFR4 (142413600): fibroblast growth factor receptor 4 [K05095; EC 2.7.10.1]
- PDGFD (142404346): platelet derived growth factor C/D [K05450]
- PDGFC (142409180): platelet derived growth factor C/D [K05450]
- BAIAP2 (142417723): BAI1-associated protein 2 [K05627]
- 142411564: actin beta/gamma 1 [K05692]
- ACTB (142415907): actin beta/gamma 1 [K05692]
- ACTG1 (142417623): actin beta/gamma 1 [K05692]
- ACTN4 (142403812): actinin alpha 1/4 [K05699]
- ACTN1 (142410416): actinin alpha 1/4 [K05699]
- VCL (142411336): vinculin [K05700]
- SRC (142417090): tyrosine-protein kinase Src [K05704; EC 2.7.10.2]
- FN1 (142414263): fibronectin 1 [K05717]
- ITGB1 (142405316): integrin beta 1 [K05719]
- FGD3 (142415577): FYVE, RhoGEF and PH domain containing 3 [K05722]
- PTK2 (142406435): focal adhesion kinase 1 [K05725; EC 2.7.10.2]
- BCAR1 (142413859): breast cancer anti-estrogen resistance 1 [K05726]
- ARHGEF6 (142414941): Rho guanine nucleotide exchange factor 6 [K05729]
- VAV3 (142412643): guanine nucleotide exchange factor VAV [K05730]
- VAV2 (142418101): guanine nucleotide exchange factor VAV [K05730]
- VAV1 (142421273): guanine nucleotide exchange factor VAV [K05730]
- TIAM1 (142417023): T-lymphoma invasion and metastasis-inducing protein 1 [K05731]
- ARHGAP35 (142403757): glucocorticoid receptor DNA-binding factor 1 [K05732]
- PAK3 (142414952): p21-activated kinase 3 [K05733; EC 2.7.11.1]
- PAK6 (142409968): p21-activated kinase 6 [K05735; EC 2.7.11.1]
- PAK5 (142407845): p21-activated kinase 5 [K05736; EC 2.7.11.1]
- GIT1 (142417385): G protein-coupled receptor kinase interactor 1 [K05737]
- DIAPH2 (142415301): diaphanous 2 [K05741]
- SLC9A1 (142419339): solute carrier family 9 (sodium/hydrogen exchanger), member 1 [K05742]
- LIMK1 (142417377): LIM domain kinase 1 [K05743; EC 2.7.11.1]
- LIMK2 (142416515): LIM domain kinase 2 [K05744; EC 2.7.11.1]
- DIAPH3 (142402823): diaphanous 3 [K05745]
- ENAH (142407250): enabled [K05746]
- WASF2 (142419507): WAS protein family, member 2 [K05748]
- CYFIP2 (142413425): cytoplasmic FMR1 interacting protein [K05749]
- CYFIP1 (142419936): cytoplasmic FMR1 interacting protein [K05749]
- NCKAP1 (142414292): NCK-associated protein 1 [K05750]
- NCKAP1L (142420979): NCK-associated protein 1 [K05750]
- ABI2 (142414341): abl interactor 2 [K05751]
- BRK1 (142415603): chromosome 3 open reading frame 10 [K05752]
- WASF1 (142408253): WAS protein family, member 1 [K05753]
- ARPC5 (142412488): actin related protein 2/3 complex, subunit 5 [K05754]
- ARPC5L (142418290): actin related protein 2/3 complex, subunit 5 [K05754]
- ARPC3 (142416683): actin related protein 2/3 complex, subunit 3 [K05756]
- ARPC1B (142416023): actin related protein 2/3 complex, subunit 1A/1B [K05757]
- ARPC1A (142416109): actin related protein 2/3 complex, subunit 1A/1B [K05757]
- ARPC2 (142414735): actin related protein 2/3 complex, subunit 2 [K05758]
- PFN3 (142407226): profilin [K05759]
- PFN2 (142412071): profilin [K05759]
- PXN (142416604): paxillin [K05760]
- RDX (142404316): radixin [K05762]
- MSN (142415246): moesin [K05763]
- 142413495: thymosin, beta 4 [K05764]
- TMSB4X (142419413): thymosin, beta 4 [K05764]
- CFL2 (142410484): cofilin [K05765]
- SSH3 (142410051): protein phosphatase slingshot [K05766; EC 3.1.3.16, 3.1.3.48]
- SSH1 (142416334): protein phosphatase slingshot [K05766; EC 3.1.3.16, 3.1.3.48]
- SSH2 (142417399): protein phosphatase slingshot [K05766; EC 3.1.3.16, 3.1.3.48]
- IQGAP3 (142420704): Ras GTPase-activating-like protein IQGAP2/3 [K05767]
- IQGAP2 (142421842): Ras GTPase-activating-like protein IQGAP2/3 [K05767]
- SCIN (142406598): gelsolin [K05768]
- GSN (142418305): gelsolin [K05768]
- SPATA13 (142404289): Rho guanine nucleotide exchange factor 4/29 [K05769]
- ARHGEF4 (142412369): Rho guanine nucleotide exchange factor 4/29 [K05769]
- PPP1CB (142407129): serine/threonine-protein phosphatase PP1 catalytic subunit [K06269; EC 3.1.3.16]
- PPP1CA (142410047): serine/threonine-protein phosphatase PP1 catalytic subunit [K06269; EC 3.1.3.16]
- PPP1CC (142416397): serine/threonine-protein phosphatase PP1 catalytic subunit [K06269; EC 3.1.3.16]
- PPP1R12A (142407128): protein phosphatase 1 regulatory subunit 12A [K06270]
- 142404193: integrin alpha M [K06461]
- ITGB2 (142414667): integrin beta 2 [K06464]
- ITGA2B (142419820): integrin alpha 2B [K06476]
- ITGA1 (142421611): integrin alpha 1 [K06480]
- ITGA2 (142421625): integrin alpha 2 [K06481]
- ITGA3 (142419697): integrin alpha 3 [K06482]
- ITGA4 (142414362): integrin alpha 4 [K06483]
- ITGA6 (142414429): integrin alpha 6 [K06485]
- ITGAV (142414606): integrin alpha V [K06487]
- ITGB3 (142419887): integrin beta 3 [K06493]
- ITGAE (142417232): integrin alpha E [K06524]
- ITGB4 (142417819): integrin beta 4 [K06525]
- ITGA7 (142421005): integrin alpha 7 [K06583]
- ITGA8 (142405385): integrin alpha 8 [K06584]
- ITGA9 (142405691): integrin alpha 9 [K06585]
- ITGA10 (142420820): integrin alpha 10 [K06586]
- ITGA11 (142411853): integrin alpha 11 [K06587]
- ITGB5 (142414459): integrin beta 5 [K06588]
- ITGB6 (142414499): integrin beta 6 [K06589]
- ITGB7 (142420956): integrin beta 7 [K06590]
- ITGB8 (142405477): integrin beta 8 [K06591]
- ARHGEF12 (142418889): Rho guanine nucleotide exchange factor 12 [K07532]
- KRAS (142412041): GTPase KRas [K07827]
- NRAS (142419101): GTPase NRas [K07828]
- 142403400: Ras-related protein R-Ras2 [K07830]
- RRAS2 (142410171): Ras-related protein R-Ras2 [K07830]
- MRAS (142414403): Ras-related protein M-Ras [K07831]
- RAC2 (142409539): Ras-related C3 botulinum toxin substrate 2 [K07860]
- RAC3 (142417847): Ras-related C3 botulinum toxin substrate 3 [K07861]
- EZR (142408418): ezrin [K08007]
- LPAR5 (142404778): lysophosphatidic acid receptor 5 [K08390]
- CXCL12 (142411274): C-X-C motif chemokine 12 [K10031]
- MYL2 (142416475): myosin regulatory light chain 2 [K10351]
- MYH9 (142409698): myosin heavy chain 9/10/11/14 [K10352]
- MYH11 (142416186): myosin heavy chain 9/10/11/14 [K10352]
- MYH10 (142417910): myosin heavy chain 9/10/11/14 [K10352]
- PPP1R12B (142419044): protein phosphatase 1 regulatory subunit 12B [K12329]
- ARHGEF1 (142403189): Rho guanine nucleotide exchange factor 1 [K12330]
- MYL7 (142419976): myosin regulatory light chain 7 [K12754]
- MYL9 (142417010): myosin regulatory light chain 9 [K12755]
- MYL10 (142417317): myosin regulatory light chain 10 [K12756]
- DOCK1 (142411073): dedicator of cytokinesis protein 1 [K13708]
- ARHGEF7 (142421154): Rho guanine nucleotide exchange factor 7 [K13710]
- IQGAP1 (142411910): Ras GTPase-activating-like protein IQGAP1 [K16848]
- ACTR2 (142407385): actin-related protein 2 [K17260]
- PDGFB (142409202): platelet-derived growth factor subunit B [K17386]
- ROCK2 (142408028): Rho-associated protein kinase 2 [K17388; EC 2.7.11.39]
- FGF1 (142413439): fibroblast growth factor 1 [K18496]
- ACTR3B (142405275): actin-related protein 3 [K18584]
- ACTR3 (142414320): actin-related protein 3 [K18584]
- FGF23 (142404753): fibroblast growth factor 23 [K22428]
- FGF19 (142409655): fibroblast growth factor 19 [K22603]
- WASL (142405527): neural Wiskott-Aldrich syndrome protein [K23612]
- RGCC (142402901): regulator of cell cycle RGCC [K26108]
- 142415230: regulator of cell cycle RGCC [K26108]
- CYRIB (142406411): CYFIP-related Rac1 interactor [K27976]
- CYRIA (142408014): CYFIP-related Rac1 interactor [K27976]
- 142419401: CYFIP-related Rac1 interactor [K27976]
